pelargonidin conjugates biosynthesis

Organism: Phyllostachys edulis
Source: MosobambooCyc enzyme list, placed on PMN pathways by enzyme name (computationally predicted pathway/genome database)

Reactions in order:
1. UDP-β-L-rhamnose + pelargonidin-3-O-β-D-glucoside => pelargonidin-3-O-rutinoside + UDP + H+ (EC 2.4.1.-; RXN-7830)
   no enzyme is linked to this step in the database
2. UDP-α-D-glucose + pelargonidin-3-O-rutinoside => pelargonidin-3-O-rutinoside-5-O-β-D-glucoside + UDP + H+ (EC 2.4.1.116; RXN-7832)
   no enzyme is linked to this step in the database
3. pelargonidin-3-O-β-D-glucoside + UDP-α-D-glucose => pelargonidin-3,5-di-O-β-D-glucoside + UDP (EC 2.4.1; RXN-7828)
   no enzyme is linked to this step in the database
4. pelargonidin-3-O-β-D-glucoside + malonyl-CoA => pelargonidin-3-O-(6-O-malonyl-β-D-glucoside) + coenzyme A (EC 2.3.1.171; RXN-7834)
   enzyme: pelargonidin 3-O-glucoside 6\"-O-malonyltransferase, encoded by PH02Gene19999
5. pelargonidin-3-O-β-D-glucoside + (E)-caffeoyl-CoA => pelargonidin 3-O-β-D-caffeoylglucoside + pelargonidin 3-O-β-D-caffeoylglucoside + coenzyme A (EC 2.3.1; RXN-7997)
   no enzyme is linked to this step in the database
6. (E)-4-coumaroyl-CoA + pelargonidin-3-O-β-D-glucoside => pelargonidin 3-O-β-D-p-coumaroylglucoside + coenzyme A (EC 2.3.1.-; RXN-7998)
   no enzyme is linked to this step in the database

Genes (1): PH02Gene19999

Identifier: PWY-5139
Pathway class: Anthocyanin Biosynthesis
Part of: superpathway of anthocyanin biosynthesis (from pelargonidin 3-O-glucoside)
Linked pathways: pelargonidin-3,5-di-O-β-D-glucoside -> salvianin biosynthesis
Expected taxonomic range: Magnoliopsida
Expected taxonomic range: Magnoliopsida
References: PMID 10066805, 10845463, 12481098, 11905966, 751641, 680134

Summary (from the reference record of this pathway):
General background: Anthocyanins are produced in two distinguished sets of reactions, the first one (early-stage) leading to the first stable anthocyanidin, i.e. anthocyanidin-3-O-glucosides (anthocyanin biosynthesis) and the second one (late-stage) comprising further modification of those compounds such as glycosylation, acylation and methylation (this pathway). These late-stage reactions are concerned with fine adjustment for a variety of floral color which is diverse and less understood than the steps involved in the early-stage reactions [PMID 10066805] [PMID 10845463]. The decoration of pelargonidin (this pathway) is typical for a variety of plants such as Perilla frutescens, Verbena hybrida, Silene dioica [PMID 10066805] and Dahlia variabilis [PMID 12481098]. Many of the above mentioned plants are characterized by anthocyanins that are intermediately 5-O-glucosylated. About the pathway: All the modifications of the anthocyanidin-3-O-glucosides contribute to the stability of the anthocyanins and/or the refinement of the colors which appear in flowers and fruits. The 5-O-glucosylation of anthocyanidin-3-O-glucosides, catalyzed by the anthocyanin 5-O-glucosyltransferase (5-GT) does not significantly change the color of anthocyanins but is important for further modification of anthocyanin molecules [PMID 11905966] [PMID 10066805]. It has been discussed that these modifications increase the stability and color variation towards purple hues by inter- and intramolecular stacking of the anthocyanins with polyphenols. A significant contribution to intensification of color and color shift towards blue is accomplished by aromatic acylation with hydroxycinnamic acids of the anthocyanin molecules due to a bathochromic shift. The enzyme catalyzing this step, anthocyanin 3-O-glucoside-6"-O-acyltransferase has been characterized in Perilla frutescens [PMID 10845463]. The exact metabolic succession of aromatic acylation (C-ring 3-position, A-ring 5-position) of the anthocyanin glucosides (mono-, diglucoside) is not known and may depend on the species involved (compare salvianin biosynthesis and gentiodelphin biosynthesis). The other type of acylation that commonly contributes to furnish anthocyanins and many other secondary metabolites, i.e. aliphatic acylation, such as malonylation is thought to enhance pigment solubility in water, protect the anthocyanins from enzymatic degradation and facilitates the uptake of anthocyanins into vacuoles. The malonylation of anthocyanins, for instance catalyzed by the anthocyanidin 3-O-glucoside-6"-O-malonyltransferase [PMID 12481098] generally occurs under strict regiocontrol during the late stage of their biosynthesis. Other modifications of the anthocyanins involve further glycosylations catalyzed by anthocyanidin 3-O-glucoside-6"-O-rhamnosyltransferase and anthocyanidin 3-O-rutinoside-5-O-glucosyltransferase [PMID 751641]. Rhamnosylation appears to be a frequent step altering the structure of compounds and the nucleoside has been shown to be produced in plants, e.g. in red campion [PMID 680134].
